Prephenate biosynthesis in Franconibacter pulveris

Class: Metabolic intermediate biosynthesis. Proteins placed by automatic annotation (unreviewed entries).

Sub-pathway: prephenate from chorismate
Step 1 of 1: chorismate mutase (EC 5.4.99.5); prephenate dehydrogenase (EC 1.3.1.12). Genes: tyrA (ACH50_07085, A0A0J8VR64)
  chorismate = prephenate [RHEA:13897]
  prephenate + NAD(+) = 3-(4-hydroxyphenyl)pyruvate + CO2 + NADH [RHEA:13869]
Step 1 of 1: chorismate mutase (EC 5.4.99.5); prephenate dehydratase (EC 4.2.1.51). Genes: pheA (ACH50_07095, A0A0J8YD07)
  chorismate = prephenate [RHEA:13897]
  prephenate + H(+) = 3-phenylpyruvate + CO2 + H2O [RHEA:21648]
